Pathway: Long-term depression - Mirounga angustirostris (Northern elephant seal)
KEGG pathway mano04730
Organism: Mirounga angustirostris (Northern elephant seal) (Eukaryotes > Animals > Mammals > Carnivora)
Derived from the reference map by orthology, which does not show that the pathway is active here.
Only part of this genome's gene assignments is listed here.
Class: Organismal Systems > Nervous system

Cerebellar long-term depression (LTD), thought to be a molecular and cellular basis for cerebellar learning, is a process involving a decrease in the synaptic strength between parallel fiber (PF) and Purkinje cells (PCs) induced by the conjunctive activation of PFs and climbing fiber (CF). Multiple signal transduction pathways have been shown to be involved in this process. Activation of PFs terminating on spines in dendritic branchlets leads to glutamate release and activation of both AMPA and mGluRs. Activation of CFs, which make multiple synaptic contacts on proximal dendrites, also via AMPA receptors, opens voltage-gated calcium channels (VGCCs) and causes a generalized influx of calcium. These cellular signals, generated from two different synaptic origins, trigger a cascade of events culminating in a phosphorylation-dependent, long-term reduction in AMPA receptor sensitivity at the PF-PC synapse. This may take place either through receptor internalization and/or through receptor desensitization.

Interactions and regulation (reference wiring, genes placed by orthology)
NOS1 is linked to GUCY1A1/GUCY1A2/GUCY1B1 and HRAS/KRAS/NRAS via Nitric oxide.
HRAS/KRAS/NRAS activates BRAF/RAF1/ARAF.
BRAF/RAF1/ARAF activates MAP2K1/MAP2K2.
MAP2K1/MAP2K2 activates MAPK3/MAPK1.
MAPK3/MAPK1 activates PLA2G4A group (PLA2G4A, PLA2G4E, PLA2G4F, PLA2G4D).
PLA2G4A group is linked to PRKCB/PRKCG/123853847 [PRKCA] via Arachidonate.
PRKCB/PRKCG/123853847 [PRKCA] is linked to CACNA1A via Calcium cation.
CACNA1A is linked to Calcium cation via PRKCB/PRKCG/123853847 [PRKCA].
GUCY1A1/GUCY1A2/GUCY1B1 is linked to PRKG1/PRKG2 via 3',5'-Cyclic GMP.
PRKG1/PRKG2 activates PPP1R17.
PPP1R17 inhibits PPP2R1B group (PPP2R1B, PPP2CB, PPP2CA, 123856093 [PPP2R1]).
PPP2R1B group inhibits MAP2K1/MAP2K2, MAPK3/MAPK1 and PRKCB/PRKCG/123853847 [PRKCA].
GRID2 is linked to L-Glutamate (relation type not given).
GNAI2 group (GNAI2, GNAI1, GNAI3, GNA13) activates PLA2G4A group.
GNAQ/GNA11 activates PLCB1 group (PLCB1, PLCB4, PLCB3, PLCB2).
PLCB1 group is linked to PRKCB/PRKCG/123853847 [PRKCA] via Diacylglycerol.
PLCB1 group is linked to ITPR1/ITPR2 via D-myo-Inositol 1,4,5-trisphosphate.
GRIA2/GRIA3 is linked to L-Glutamate (relation type not given).
GRIA2/GRIA3 activates LYN.
LYN activates PRKCB/PRKCG/123853847 [PRKCA].
RYR1 is linked to Calcium cation and CACNA1A via PRKCB/PRKCG/123853847 [PRKCA].
IGF1 activates IGF1R.
IGF1R activates GNAI2 group.

Genes
123853847: classical protein kinase C alpha type [K02677; EC 2.7.11.13]
HRAS (123856809): GTPase HRas [K02833]
123856093: serine/threonine-protein phosphatase 2A regulatory subunit A [K03456]
PPP2R1B (123857823): serine/threonine-protein phosphatase 2A regulatory subunit A [K03456]
CACNA1A (123834035): voltage-dependent calcium channel P/Q type alpha-1A [K04344]
BRAF (123835238): B-Raf proto-oncogene serine/threonine-protein kinase [K04365; EC 2.7.11.1]
RAF1 (123833543): RAF proto-oncogene serine/threonine-protein kinase [K04366; EC 2.7.11.1]
MAP2K1 (123861074): mitogen-activated protein kinase kinase 1 [K04368; EC 2.7.12.2]
MAP2K2 (123834235): mitogen-activated protein kinase kinase 2 [K04369; EC 2.7.12.2]
MAPK3 (123844599): mitogen-activated protein kinase 1/3 [K04371; EC 2.7.11.24]
MAPK1 (123852845): mitogen-activated protein kinase 1/3 [K04371; EC 2.7.11.24]
PPP2CB (123847917): serine/threonine-protein phosphatase 2A catalytic subunit [K04382; EC 3.1.3.16]
PPP2CA (123856477): serine/threonine-protein phosphatase 2A catalytic subunit [K04382; EC 3.1.3.16]
GNAI2 (123833777): guanine nucleotide-binding protein G(i) subunit alpha [K04630]
GNAI1 (123835637): guanine nucleotide-binding protein G(i) subunit alpha [K04630]
GNAI3 (123859290): guanine nucleotide-binding protein G(i) subunit alpha [K04630]
GNAQ (123849583): guanine nucleotide-binding protein G(q) subunit alpha [K04634]
GNA11 (123834266): guanine nucleotide-binding protein subunit alpha-11 [K04635]
GNA13 (123853840): guanine nucleotide-binding protein subunit alpha-13 [K04639]
ITPR1 (123833609): inositol 1,4,5-triphosphate receptor type 1 [K04958]
ITPR2 (123839778): inositol 1,4,5-triphosphate receptor type 2 [K04959]
RYR1 (123855627): ryanodine receptor 1 [K04961]
IGF1R (123860923): insulin-like growth factor 1 receptor [K05087; EC 2.7.10.1]
GRIA2 (123847497): glutamate receptor 2 [K05198]
GRIA3 (123849408): glutamate receptor 3 [K05199]
GRID2 (123848893): glutamate receptor delta-2 subunit [K05207]
CRH (123860546): corticotropin-releasing hormone [K05256]
IGF1 (123843366): insulin-like growth factor 1 [K05459]
LYN (123859055): tyrosine-protein kinase Lyn [K05854; EC 2.7.10.2]
PLCB1 (123851558): phosphatidylinositol phospholipase C, beta [K05858; EC 3.1.4.11]
PLCB4 (123852066): phosphatidylinositol phospholipase C, beta [K05858; EC 3.1.4.11]
PLCB3 (123857013): phosphatidylinositol phospholipase C, beta [K05858; EC 3.1.4.11]
PLCB2 (123861347): phosphatidylinositol phospholipase C, beta [K05858; EC 3.1.4.11]
PRKG1 (123846360): cGMP-dependent protein kinase 1 [K07376; EC 2.7.11.12]
KRAS (123840607): GTPase KRas [K07827]
NRAS (123859231): GTPase NRas [K07828]
PPP1R17 (123835952): protein phosphatase 1 regulatory subunit 17 [K08067]
ARAF (123846017): A-Raf proto-oncogene serine/threonine-protein kinase [K08845; EC 2.7.11.1]
GUCY1A1 (123848143): guanylate cyclase soluble subunit alpha [K12318; EC 4.6.1.2]
GUCY1A2 (123857862): guanylate cyclase soluble subunit alpha [K12318; EC 4.6.1.2]
GUCY1B1 (123848142): guanylate cyclase soluble subunit beta [K12319; EC 4.6.1.2]
NOS1 (123853031): nitric-oxide synthase, brain [K13240; EC 1.14.13.39]
PLA2G4A (123846190): cytosolic phospholipase A2 [K16342; EC 3.1.1.4]
PLA2G4E (123861308): cytosolic phospholipase A2 [K16342; EC 3.1.1.4]
PLA2G4F (123862109): cytosolic phospholipase A2 [K16342; EC 3.1.1.4]
PLA2G4D (123862342): cytosolic phospholipase A2 [K16342; EC 3.1.1.4]
PRKG2 (123848463): cGMP-dependent protein kinase 2 [K19477; EC 2.7.11.12]
PRKCB (123844559): classical protein kinase C beta type [K19662; EC 2.7.11.13]
PRKCG (123855104): classical protein kinase C gamma type [K19663; EC 2.7.11.13]
